Organism: Panicum virgatum
Source: PlantRegMap (part 1 of 6)

Genes with the motif in their promoter (8849):
Pavir.1KG004100, Pavir.1KG239700, Pavir.6NG170600, Pavir.5KG521800, Pavir.8KG060600, Pavir.5NG089400, Pavir.9NG460400, Pavir.9KG531800, Pavir.9KG211100, Pavir.7NG255900, Pavir.5NG350800, Pavir.5KG405600, Pavir.7NG402000, Pavir.3KG249300, Pavir.2NG459700, Pavir.8KG383500, Pavir.5NG346600, Pavir.4KG334100, Pavir.6KG061600, Pavir.2NG192900, Pavir.J112300, Pavir.1NG319500, Pavir.6NG021000, Pavir.9NG555800, Pavir.8KG178600,
Pavir.4NG265100, Pavir.1KG261700, Pavir.9KG305100, Pavir.7NG030900, Pavir.9NG334100, Pavir.8NG188200, Pavir.5KG525000, Pavir.5NG271200, Pavir.3KG024200, Pavir.8KG004100, Pavir.7NG416600, Pavir.1NG037500, Pavir.6KG307600, Pavir.9NG661200, Pavir.3KG145800, Pavir.6KG032500, Pavir.1NG285200, Pavir.4KG094700, Pavir.1NG560100, Pavir.8KG082100, Pavir.6KG367600, Pavir.7KG329700, Pavir.5KG652200, Pavir.5KG325000, Pavir.4NG259200,
Pavir.6KG244600, Pavir.7KG193600, Pavir.9KG629200, Pavir.5KG001100, Pavir.6NG012900, Pavir.3KG034900, Pavir.9NG346500, Pavir.1NG186100, Pavir.9NG125200, Pavir.9NG351300, Pavir.5KG572700, Pavir.4KG356100, Pavir.2NG229600, Pavir.9NG726700, Pavir.4KG257700, Pavir.5NG344400, Pavir.3KG340700, Pavir.3KG028900, Pavir.5KG666300, Pavir.9KG306300, Pavir.2NG497000, Pavir.1NG212700, Pavir.5KG771100, Pavir.8NG014000, Pavir.8KG250000,
Pavir.6NG099100, Pavir.9KG404200, Pavir.5NG046800, Pavir.5KG381400, Pavir.1NG376200, Pavir.3KG548700, Pavir.J081100, Pavir.9NG322200, Pavir.9KG585900, Pavir.4NG048700, Pavir.1KG170200, Pavir.3KG252400, Pavir.9KG306700, Pavir.2KG091800, Pavir.5NG461100, Pavir.4KG210500, Pavir.6KG010500, Pavir.J158700, Pavir.9NG276100, Pavir.6KG066600, Pavir.9NG761800, Pavir.4KG076200, Pavir.9NG093300, Pavir.3KG387300, Pavir.4KG302500,
Pavir.3NG293400, Pavir.8KG060400, Pavir.2NG337400, Pavir.5KG387800, Pavir.8NG065500, Pavir.3NG072700, Pavir.1KG370300, Pavir.2KG368200, Pavir.4KG090200, Pavir.J376400, Pavir.6KG295300, Pavir.7KG390600, Pavir.7KG266900, Pavir.2KG498800, Pavir.3KG191700, Pavir.2KG038300, Pavir.2KG391700, Pavir.1NG260900, Pavir.7KG046900, Pavir.3NG062800, Pavir.2KG137200, Pavir.1KG524300, Pavir.3NG310700, Pavir.8KG188600, Pavir.5KG227500,
Pavir.3NG097400, Pavir.5KG702600, Pavir.7NG026900, Pavir.9NG554100, Pavir.9KG143000, Pavir.7NG371900, Pavir.5NG446400, Pavir.5KG767300, Pavir.7NG409300, Pavir.1KG353500, Pavir.9NG077500, Pavir.9NG462800, Pavir.J064900, Pavir.1NG518200, Pavir.8NG322700, Pavir.3KG463400, Pavir.5KG274700, Pavir.2KG304400, Pavir.1KG356700, Pavir.9NG506400, Pavir.9KG227500, Pavir.4KG066100, Pavir.6NG110900, Pavir.5KG613800, Pavir.7NG333100,
Pavir.4KG168700, Pavir.4NG182100, Pavir.2KG297200, Pavir.5NG310500, Pavir.9NG824300, Pavir.5KG665400, Pavir.8KG362100, Pavir.2KG204000, Pavir.3KG573400, Pavir.5NG094100, Pavir.2NG513100, Pavir.6NG323500, Pavir.9KG325700, Pavir.9NG007900, Pavir.5KG244500, Pavir.8NG116400, Pavir.3KG479100, Pavir.7KG278200, Pavir.9KG389100, Pavir.7NG127400, Pavir.J511800, Pavir.3NG261000, Pavir.5KG373600, Pavir.6KG227500, Pavir.6KG145200,
Pavir.1KG071400, Pavir.7KG110400, Pavir.1KG399700, Pavir.9NG777700, Pavir.6KG235100, Pavir.6NG341200, Pavir.2KG425000, Pavir.2KG216400, Pavir.6NG332200, Pavir.5KG762300, Pavir.9KG166300, Pavir.1KG409700, Pavir.5KG188200, Pavir.5KG231300, Pavir.2KG095700, Pavir.J161000, Pavir.5KG604100, Pavir.2NG421700, Pavir.9KG631000, Pavir.5NG015400, Pavir.2NG001200, Pavir.4NG156100, Pavir.5KG116700, Pavir.1KG337600, Pavir.9NG252200,
Pavir.9NG411600, Pavir.9KG023200, Pavir.1KG385200, Pavir.9NG734700, Pavir.3KG261500, Pavir.3KG060700, Pavir.6KG401600, Pavir.2NG628600, Pavir.9KG339300, Pavir.3NG191100, Pavir.9NG260400, Pavir.5KG192300, Pavir.7KG152900, Pavir.1NG459500, Pavir.7KG267000, Pavir.2KG271600, Pavir.4KG218700, Pavir.J771600, Pavir.2KG146600, Pavir.1NG203700, Pavir.4KG045100, Pavir.3NG158300, Pavir.2KG584500, Pavir.8KG296400, Pavir.3KG514700,
Pavir.3KG254600, Pavir.5KG224200, Pavir.5NG272200, Pavir.9NG852900, Pavir.9KG613900, Pavir.7KG197800, Pavir.7KG116900, Pavir.J605100, Pavir.4KG401500, Pavir.8NG144500, Pavir.5KG227900, Pavir.6NG315600, Pavir.J171100, Pavir.3NG112600, Pavir.3KG137500, Pavir.2NG356400, Pavir.7NG138100, Pavir.9KG319200, Pavir.7KG221200, Pavir.J349500, Pavir.5NG057600, Pavir.6NG082100, Pavir.7NG044300, Pavir.J612100, Pavir.9KG456900,
Pavir.3KG035100, Pavir.7KG403200, Pavir.3KG268900, Pavir.5NG090500, Pavir.9KG623700, Pavir.7NG226700, Pavir.8NG051100, Pavir.J667900, Pavir.1KG439600, Pavir.J595700, Pavir.4KG124500, Pavir.2KG416300, Pavir.7KG084600, Pavir.5NG546600, Pavir.3KG366400, Pavir.1KG410500, Pavir.4NG212800, Pavir.5NG264500, Pavir.3KG392500, Pavir.J096100, Pavir.5KG471800, Pavir.5KG257800, Pavir.9NG796000, Pavir.1NG519700, Pavir.3NG220700,
Pavir.4KG291100, Pavir.2KG328600, Pavir.2KG547100, Pavir.9NG521500, Pavir.3NG201900, Pavir.2NG154600, Pavir.3NG118400, Pavir.9NG037000, Pavir.2NG106300, Pavir.5NG058600, Pavir.6KG212100, Pavir.3NG264400, Pavir.J354600, Pavir.3KG109300, Pavir.6NG137400, Pavir.4KG153600, Pavir.J362700, Pavir.J536300, Pavir.9NG697700, Pavir.3KG206400, Pavir.J408000, Pavir.4KG116300, Pavir.4KG325000, Pavir.4NG270200, Pavir.8KG018600,
Pavir.6KG214400, Pavir.3NG149700, Pavir.1KG045600, Pavir.9KG480600, Pavir.9NG553100, Pavir.8NG350600, Pavir.5NG134100, Pavir.1NG072800, Pavir.1NG081300, Pavir.8KG311300, Pavir.1KG090800, Pavir.2KG069800, Pavir.9KG592300, Pavir.9KG320000, Pavir.4NG211300, Pavir.5NG460100, Pavir.6NG044200, Pavir.9KG594500, Pavir.4NG173000, Pavir.4KG000200, Pavir.5NG477000, Pavir.9NG113600, Pavir.J238300, Pavir.1NG028600, Pavir.4KG187700,
Pavir.4KG376400, Pavir.1NG369500, Pavir.6NG102400, Pavir.3KG245400, Pavir.6NG038000, Pavir.5NG033100, Pavir.3KG363600, Pavir.J025000, Pavir.5NG616300, Pavir.7KG276200, Pavir.8NG042400, Pavir.2NG113900, Pavir.2NG638500, Pavir.7KG025600, Pavir.6KG064700, Pavir.8KG246500, Pavir.3KG212200, Pavir.5NG042300, Pavir.8KG225500, Pavir.3NG046800, Pavir.8KG231700, Pavir.9KG413400, Pavir.8KG359000, Pavir.9NG586100, Pavir.7KG370500,
Pavir.8KG324000, Pavir.3KG407800, Pavir.2NG590500, Pavir.4NG193900, Pavir.1KG075600, Pavir.2NG523900, Pavir.5KG295900, Pavir.3KG376200, Pavir.5KG768700, Pavir.9KG079700, Pavir.7NG011600, Pavir.1KG411100, Pavir.1KG439200, Pavir.7NG172000, Pavir.7NG245000, Pavir.6KG049400, Pavir.6KG272700, Pavir.1NG562400, Pavir.5NG200000, Pavir.2KG462700, Pavir.1KG240400, Pavir.3KG182300, Pavir.8KG394100, Pavir.3KG002800, Pavir.8NG168700,
Pavir.1NG383900, Pavir.4NG244000, Pavir.8NG350000, Pavir.1KG305000, Pavir.3NG019500, Pavir.8KG089900, Pavir.6NG007300, Pavir.6NG052800, Pavir.2NG047200, Pavir.9NG657900, Pavir.9NG149800, Pavir.8NG130200, Pavir.5NG022100, Pavir.J652200, Pavir.8KG137800, Pavir.1NG089400, Pavir.5NG059500, Pavir.J725700, Pavir.9NG851400, Pavir.2KG528300, Pavir.3KG115400, Pavir.9KG491700, Pavir.2NG415700, Pavir.3KG552300, Pavir.6KG375700,
Pavir.6KG098900, Pavir.5NG421400, Pavir.J395000, Pavir.4NG100600, Pavir.6NG275600, Pavir.5KG332500, Pavir.7KG181500, Pavir.4KG243300, Pavir.9KG324200, Pavir.9KG011700, Pavir.4KG072200, Pavir.5NG374500, Pavir.2KG548500, Pavir.5KG036300, Pavir.7NG406100, Pavir.3NG169400, Pavir.6NG073900, Pavir.4NG063600, Pavir.2KG375900, Pavir.3KG271400, Pavir.2KG300600, Pavir.6KG069900, Pavir.9NG786000, Pavir.7KG205300, Pavir.2NG600000,
Pavir.9KG009400, Pavir.6NG071300, Pavir.9NG412700, Pavir.9KG464200, Pavir.1NG180800, Pavir.3KG054500, Pavir.6KG013200, Pavir.6NG091700, Pavir.5NG176900, Pavir.9NG006900, Pavir.4KG296000, Pavir.1NG554700, Pavir.1KG308100, Pavir.2KG382500, Pavir.3NG201600, Pavir.2KG478600, Pavir.3NG101000, Pavir.3KG465200, Pavir.9NG549100, Pavir.5NG571300, Pavir.8NG350300, Pavir.5KG254600, Pavir.J623200, Pavir.7KG231600, Pavir.5KG724100,
Pavir.4NG132800, Pavir.4NG179300, Pavir.7KG376600, Pavir.3KG202900, Pavir.2NG028400, Pavir.3KG492400, Pavir.J551800, Pavir.2KG558000, Pavir.J320600, Pavir.1KG015800, Pavir.5NG565400, Pavir.J454100, Pavir.4KG225000, Pavir.6KG390400, Pavir.5KG181600, Pavir.1KG017000, Pavir.3KG074700, Pavir.4KG270600, Pavir.9KG138800, Pavir.5NG214500, Pavir.3NG128900, Pavir.9NG549500, Pavir.6KG077900, Pavir.9NG092500, Pavir.7KG287700,
Pavir.9NG488600, Pavir.7NG329300, Pavir.1NG081900, Pavir.8NG113500, Pavir.8NG012600, Pavir.5NG427400, Pavir.9NG219100, Pavir.5KG141300, Pavir.2KG080100, Pavir.1NG036600, Pavir.2KG434800, Pavir.9NG443400, Pavir.3KG219500, Pavir.9NG525000, Pavir.9NG799600, Pavir.4NG010800, Pavir.4NG069400, Pavir.6NG352300, Pavir.5KG641300, Pavir.8KG291600, Pavir.8NG267500, Pavir.1NG490900, Pavir.4KG075900, Pavir.2NG334600, Pavir.4KG047800,
Pavir.2KG033300, Pavir.6KG014100, Pavir.4NG242100, Pavir.2NG396500, Pavir.1NG442200, Pavir.8NG175800, Pavir.9KG478400, Pavir.4KG070800, Pavir.8KG232900, Pavir.1NG189600, Pavir.5NG221900, Pavir.5KG425900, Pavir.J587100, Pavir.2KG334600, Pavir.4KG358600, Pavir.9KG423400, Pavir.9NG813000, Pavir.5NG214600, Pavir.8KG018000, Pavir.5KG323700, Pavir.8KG124600, Pavir.9NG024200, Pavir.1KG088200, Pavir.3NG130100, Pavir.5NG281800,
Pavir.7KG409100, Pavir.8KG220900, Pavir.7KG139500, Pavir.5KG133800, Pavir.2NG392000, Pavir.7NG186900, Pavir.6KG139800, Pavir.7NG111700, Pavir.1KG193900, Pavir.5KG589500, Pavir.5NG525100, Pavir.9KG487500, Pavir.4KG350700, Pavir.5NG237100, Pavir.2NG603900, Pavir.9KG371800, Pavir.8NG062700, Pavir.6NG082800, Pavir.6KG244200, Pavir.5NG266100, Pavir.J340400, Pavir.3KG063900, Pavir.9KG191300, Pavir.2NG384300, Pavir.5NG543600,
Pavir.4KG088200, Pavir.1NG224500, Pavir.1NG382400, Pavir.2NG155000, Pavir.5NG077200, Pavir.1KG115400, Pavir.5KG590300, Pavir.6KG147800, Pavir.2NG231100, Pavir.5NG466800, Pavir.9KG527700, Pavir.9NG785100, Pavir.8NG250200, Pavir.5NG249500, Pavir.1KG476000, Pavir.2NG579200, Pavir.1KG364400, Pavir.5NG612400, Pavir.8NG283000, Pavir.2KG152400, Pavir.1NG388900, Pavir.1NG286900, Pavir.8NG045100, Pavir.9NG286400, Pavir.6KG253000,
Pavir.1KG140600, Pavir.1KG011300, Pavir.4KG297900, Pavir.9NG073400, Pavir.1NG351900, Pavir.7KG318300, Pavir.5NG390400, Pavir.4KG082900, Pavir.6KG004400, Pavir.5NG552300, Pavir.9KG427700, Pavir.2NG122000, Pavir.2KG443600, Pavir.2NG167100, Pavir.5NG381600, Pavir.3NG203900, Pavir.4NG302200, Pavir.8KG163900, Pavir.4NG265300, Pavir.4NG326700, Pavir.8NG185500, Pavir.3KG015800, Pavir.9NG357200, Pavir.9NG089900, Pavir.9KG098000,
Pavir.J108000, Pavir.J692000, Pavir.1KG535600, Pavir.9NG768300, Pavir.4KG253900, Pavir.3NG275000, Pavir.1NG511200, Pavir.J004300, Pavir.3KG266800, Pavir.3NG114500, Pavir.5KG321800, Pavir.5NG325300, Pavir.5KG314400, Pavir.1KG554000, Pavir.1KG197000, Pavir.1KG409500, Pavir.2KG496200, Pavir.7KG172400, Pavir.9NG267800, Pavir.2KG364700, Pavir.9NG529000, Pavir.6NG287900, Pavir.6KG273400, Pavir.3NG082600, Pavir.9NG393600,
Pavir.8NG002400, Pavir.9NG510400, Pavir.4KG184700, Pavir.1KG043300, Pavir.5KG575400, Pavir.5KG114900, Pavir.8KG245400, Pavir.3NG139300, Pavir.5KG478400, Pavir.1KG151000, Pavir.3NG144200, Pavir.5NG050200, Pavir.9KG499200, Pavir.9NG169400, Pavir.J098700, Pavir.2KG222600, Pavir.7KG044300, Pavir.8KG198900, Pavir.4KG250200, Pavir.9NG481300, Pavir.5KG002300, Pavir.5KG100500, Pavir.3KG155500, Pavir.5KG553500, Pavir.9NG028600,
Pavir.2NG606200, Pavir.9NG514700, Pavir.2KG000300, Pavir.8NG126400, Pavir.3KG009800, Pavir.9KG614900, Pavir.3KG481800, Pavir.J009400, Pavir.9KG619400, Pavir.4KG277700, Pavir.8KG258900, Pavir.5KG236500, Pavir.9KG532200, Pavir.6NG039300, Pavir.4NG191100, Pavir.4NG153600, Pavir.J510800, Pavir.9KG348300, Pavir.1KG079900, Pavir.2NG630700, Pavir.6NG009100, Pavir.1NG421200, Pavir.9KG029000, Pavir.5NG285700, Pavir.6KG224200,
Pavir.5NG519400, Pavir.7NG101800, Pavir.J667800, Pavir.5NG436700, Pavir.3KG500100, Pavir.6NG162500, Pavir.1KG163000, Pavir.2KG149100, Pavir.J568300, Pavir.9NG709700, Pavir.6NG008600, Pavir.2NG633900, Pavir.5NG429000, Pavir.5KG282700, Pavir.7KG049400, Pavir.2KG311000, Pavir.8NG083600, Pavir.1NG310800, Pavir.7KG123800, Pavir.2KG434900, Pavir.2KG161600, Pavir.7KG433700, Pavir.2NG633400, Pavir.4NG217700, Pavir.7NG422200,
Pavir.6KG172500, Pavir.J718300, Pavir.3NG113800, Pavir.6KG210300, Pavir.J004000, Pavir.8KG073900, Pavir.2NG049900, Pavir.1KG403600, Pavir.4NG248300, Pavir.5KG144900, Pavir.4KG362900, Pavir.9NG739800, Pavir.J676000, Pavir.5KG577400, Pavir.4KG341800, Pavir.5KG616000, Pavir.4NG209600, Pavir.9NG220600, Pavir.4NG337400, Pavir.1KG489400, Pavir.2NG283700, Pavir.1NG308700, Pavir.1KG184000, Pavir.4KG035800, Pavir.5NG036600,
Pavir.1KG276500, Pavir.4NG124000, Pavir.J091700, Pavir.5KG628900, Pavir.1KG537100, Pavir.1NG524600, Pavir.9NG021600, Pavir.5KG127700, Pavir.9KG229500, Pavir.6KG146500, Pavir.6NG191400, Pavir.5KG432500, Pavir.2NG044200, Pavir.5KG057600, Pavir.9KG063100, Pavir.2NG381800, Pavir.5KG601600, Pavir.8KG134700, Pavir.8NG199700, Pavir.1KG444400, Pavir.4NG086300, Pavir.1KG517800, Pavir.2KG539100, Pavir.2NG204100, Pavir.1NG288800,
Pavir.3NG082800, Pavir.5KG706700, Pavir.2NG258300, Pavir.6NG170500, Pavir.1KG161300, Pavir.6KG338800, Pavir.3NG180900, Pavir.7KG376300, Pavir.2KG107100, Pavir.1KG266600, Pavir.2NG155800, Pavir.5KG565200, Pavir.5NG522000, Pavir.1KG311900, Pavir.2KG055800, Pavir.5KG755800, Pavir.J545000, Pavir.5NG553900, Pavir.2NG621300, Pavir.J719200, Pavir.3NG053900, Pavir.9NG171000, Pavir.2KG311700, Pavir.8NG030500, Pavir.5KG043200,
Pavir.8KG259800, Pavir.4KG111400, Pavir.9NG350400, Pavir.9NG575600, Pavir.6NG233900, Pavir.2NG119400, Pavir.9KG252300, Pavir.4KG317000, Pavir.3KG354500, Pavir.5KG203400, Pavir.2NG268000, Pavir.3KG269800, Pavir.2NG161200, Pavir.8KG376700, Pavir.5NG178900, Pavir.J616800, Pavir.9KG291100, Pavir.3NG125200, Pavir.1NG198400, Pavir.4NG217000, Pavir.6KG162800, Pavir.2KG059800, Pavir.2KG258300, Pavir.6NG333700, Pavir.5NG594200,
Pavir.2KG130800, Pavir.8NG008600, Pavir.6KG302200, Pavir.5KG687300, Pavir.9KG485300, Pavir.2KG188100, Pavir.5KG259600, Pavir.4NG048100, Pavir.5NG081100, Pavir.2KG385800, Pavir.J240300, Pavir.3KG322400, Pavir.1NG434500, Pavir.3KG502300, Pavir.9KG210000, Pavir.9KG398500, Pavir.7NG445900, Pavir.1NG136700, Pavir.9NG700500, Pavir.2NG351300, Pavir.6KG308400, Pavir.1KG230500, Pavir.5NG609000, Pavir.8NG259200, Pavir.2KG003200,
Pavir.2NG429600, Pavir.3NG056000, Pavir.7NG337400, Pavir.1NG332400, Pavir.1KG129600, Pavir.6NG107600, Pavir.5NG392000, Pavir.J326700, Pavir.8KG133000, Pavir.4KG385000, Pavir.J725800, Pavir.6NG257300, Pavir.7NG265000, Pavir.1KG383800, Pavir.8NG148000, Pavir.2NG600800, Pavir.2KG081100, Pavir.4KG039800, Pavir.6NG325000, Pavir.5NG045100, Pavir.1NG039500, Pavir.4KG322200, Pavir.6KG292300, Pavir.4NG034000, Pavir.3KG197300,
Pavir.9NG404800, Pavir.2NG154200, Pavir.3NG300200, Pavir.4NG007400, Pavir.7KG418400, Pavir.4NG321800, Pavir.5KG380000, Pavir.8NG329700, Pavir.5KG724400, Pavir.J186900, Pavir.8NG069100, Pavir.J189900, Pavir.3KG381800, Pavir.3NG212800, Pavir.9KG555400, Pavir.1KG176300, Pavir.6KG224300, Pavir.7NG022000, Pavir.1NG510000, Pavir.4NG265400, Pavir.1KG248300, Pavir.1NG490200, Pavir.4KG063300, Pavir.J430100, Pavir.7NG215500,
Pavir.4KG140800, Pavir.4KG109300, Pavir.9KG518600, Pavir.3KG051900, Pavir.2KG075000, Pavir.1NG507200, Pavir.4NG339300, Pavir.7KG220800, Pavir.7NG318300, Pavir.5KG481200, Pavir.5KG255300, Pavir.9NG711400, Pavir.7KG306800, Pavir.9KG500600, Pavir.8NG164800, Pavir.9NG082700, Pavir.J749000, Pavir.J524800, Pavir.5NG027600, Pavir.6NG279500, Pavir.7NG223700, Pavir.4NG239800, Pavir.3KG102900, Pavir.4KG378500, Pavir.4NG044900,
Pavir.3NG319700, Pavir.3NG296700, Pavir.9NG836900, Pavir.5NG481500, Pavir.9KG075900, Pavir.7NG002000, Pavir.9KG654000, Pavir.9NG411300, Pavir.2NG636500, Pavir.2KG088600, Pavir.9KG577800, Pavir.9NG160600, Pavir.6KG098800, Pavir.4KG370100, Pavir.9KG206400, Pavir.J412600, Pavir.6KG145100, Pavir.5KG756300, Pavir.8NG262700, Pavir.5NG312100, Pavir.7KG140400, Pavir.1KG356100, Pavir.1KG440600, Pavir.2KG560300, Pavir.8KG371000,
Pavir.2KG560000, Pavir.4KG131800, Pavir.5KG664100, Pavir.5KG271200, Pavir.1NG466500, Pavir.9KG288400, Pavir.2KG579800, Pavir.7NG317000, Pavir.6NG353100, Pavir.5NG237300, Pavir.2NG227000, Pavir.3NG199100, Pavir.6NG104800, Pavir.3KG522100, Pavir.9NG427800, Pavir.2NG045000, Pavir.J305200, Pavir.2NG345100, Pavir.1NG050200, Pavir.9NG048700, Pavir.7KG048400, Pavir.8KG299200, Pavir.3KG125500, Pavir.5NG052100, Pavir.7KG400900,
Pavir.7NG216400, Pavir.7KG179700, Pavir.4NG073200, Pavir.2NG024400, Pavir.4NG238900, Pavir.J467000, Pavir.9KG078500, Pavir.7NG123900, Pavir.5NG260000, Pavir.9KG032300, Pavir.7NG019000, Pavir.2KG560900, Pavir.7NG393200, Pavir.7KG046200, Pavir.5KG378200, Pavir.9NG123200, Pavir.5KG222600, Pavir.6KG005200, Pavir.3NG221500, Pavir.7NG217200, Pavir.9KG055300, Pavir.3KG261600, Pavir.1KG303600, Pavir.1KG350100, Pavir.5KG506000,
Pavir.5KG193600, Pavir.9KG060400, Pavir.3KG213300, Pavir.3NG094600, Pavir.5NG105400, Pavir.2NG552000, Pavir.9NG600100, Pavir.4KG318200, Pavir.9NG525300, Pavir.2KG135600, Pavir.9NG167900, Pavir.2NG150600, Pavir.3KG170800, Pavir.5KG340100, Pavir.4NG089300, Pavir.4NG082700, Pavir.2NG442600, Pavir.5NG235300, Pavir.3KG203000, Pavir.8NG275900, Pavir.9NG707500, Pavir.8NG129700, Pavir.8NG354800, Pavir.7KG029400, Pavir.5NG020800,
Pavir.2KG345700, Pavir.2NG391500, Pavir.7KG169200, Pavir.7NG034400, Pavir.3KG430300, Pavir.9NG585700, Pavir.5KG398900, Pavir.4KG186200, Pavir.J127200, Pavir.1NG245100, Pavir.J288400, Pavir.9NG852600, Pavir.1NG228200, Pavir.1NG297200, Pavir.1NG347900, Pavir.6KG263500, Pavir.5NG343400, Pavir.9KG188800, Pavir.9KG540800, Pavir.9NG527900, Pavir.J710700, Pavir.2KG531000, Pavir.5KG072400, Pavir.6KG083000, Pavir.5NG116800,
Pavir.6NG359400, Pavir.7KG227200, Pavir.5KG111200, Pavir.3KG287500, Pavir.9NG574300, Pavir.2NG229700, Pavir.2NG365100, Pavir.8KG151700, Pavir.8NG322400, Pavir.2NG135400, Pavir.6KG238800, Pavir.8NG266800, Pavir.7NG018300, Pavir.9KG262800, Pavir.3NG275500, Pavir.J721900, Pavir.3NG229900, Pavir.9KG177900, Pavir.2NG209300, Pavir.5KG405700, Pavir.5NG132600, Pavir.1NG048700, Pavir.5KG409200, Pavir.4NG212000, Pavir.4NG323200,
Pavir.2NG299300, Pavir.4KG342200, Pavir.9NG697200, Pavir.J282000, Pavir.8KG088000, Pavir.8KG130400, Pavir.5KG128800, Pavir.4NG284000, Pavir.3KG288800, Pavir.3KG070200, Pavir.9NG087100, Pavir.7KG175500, Pavir.7NG147300, Pavir.5NG483200, Pavir.5NG058100, Pavir.7KG328700, Pavir.5NG639100, Pavir.4KG110300, Pavir.4KG080600, Pavir.5NG433200, Pavir.4NG111400, Pavir.6NG167700, Pavir.5KG552700, Pavir.9NG289500, Pavir.5NG376100,
Pavir.9KG167900, Pavir.4NG341900, Pavir.5NG398900, Pavir.1KG392800, Pavir.6KG064800, Pavir.3KG322300, Pavir.1KG136200, Pavir.5KG524600, Pavir.8KG338000, Pavir.1KG182100, Pavir.3NG004800, Pavir.3KG503800, Pavir.1NG123300, Pavir.6KG180600, Pavir.8KG180800, Pavir.6KG371400, Pavir.7NG173000, Pavir.9NG384000, Pavir.5NG276800, Pavir.1NG422900, Pavir.5KG302800, Pavir.1KG171000, Pavir.5KG472100, Pavir.9NG062100, Pavir.7KG199100,
Pavir.4NG242000, Pavir.3KG308400, Pavir.J738100, Pavir.9NG001300, Pavir.J019600, Pavir.2KG107800, Pavir.7NG405500, Pavir.9NG330900, Pavir.6KG220800, Pavir.4KG305100, Pavir.J675000, Pavir.9KG404100, Pavir.2KG317000, Pavir.8NG108900, Pavir.1NG086100, Pavir.2KG261600, Pavir.5NG577600, Pavir.6KG319300, Pavir.6NG168600, Pavir.J788000, Pavir.5NG032000, Pavir.2NG247500, Pavir.7KG258700, Pavir.6NG087300, Pavir.J316200,
Pavir.8NG272400, Pavir.7NG062700, Pavir.1KG048700, Pavir.5NG255900, Pavir.2KG420400, Pavir.4KG051400, Pavir.2NG234500, Pavir.7NG033300, Pavir.1NG065900, Pavir.J049900, Pavir.2NG608600, Pavir.5KG581500, Pavir.5NG141600, Pavir.2KG245300, Pavir.1KG258700, Pavir.9NG796100, Pavir.4NG105400, Pavir.7KG211700, Pavir.J719500, Pavir.4KG167800, Pavir.7KG045700, Pavir.2NG095000, Pavir.3KG249800, Pavir.3NG253100, Pavir.8NG182100,
Pavir.9KG140000, Pavir.9NG473400, Pavir.7KG269900, Pavir.J673300, Pavir.7KG161400, Pavir.3NG015500, Pavir.9KG450900, Pavir.2NG353000, Pavir.2KG009900, Pavir.2NG509500, Pavir.1KG235300, Pavir.6NG051500, Pavir.9NG495700, Pavir.8KG271000, Pavir.9NG178000, Pavir.5KG727400, Pavir.8NG232600, Pavir.7NG223600, Pavir.3KG377500, Pavir.8KG225400, Pavir.3KG137800, Pavir.9NG001200, Pavir.8KG377300, Pavir.6NG202900, Pavir.3KG320200,
Pavir.2NG022200, Pavir.2KG239300, Pavir.1NG253200, Pavir.4NG183100, Pavir.4KG258900, Pavir.5KG586600, Pavir.8KG209200, Pavir.3KG280700, Pavir.5NG388900, Pavir.5KG696300, Pavir.7NG332700, Pavir.1KG365200, Pavir.2KG479900, Pavir.4KG217300, Pavir.5KG364300, Pavir.3KG202600, Pavir.3NG175600, Pavir.3NG261600, Pavir.7NG034000, Pavir.1NG045800, Pavir.5NG600700, Pavir.4KG369500, Pavir.2NG046100, Pavir.4NG065700, Pavir.9KG638900,
Pavir.9NG063600, Pavir.5KG085500, Pavir.8KG399600, Pavir.9KG074900, Pavir.1NG108700, Pavir.5KG563400, Pavir.3KG403100, Pavir.5NG495800, Pavir.5KG153500, Pavir.2KG424500, Pavir.5KG161800, Pavir.9KG530500, Pavir.2NG518300, Pavir.J324000, Pavir.8KG188700, Pavir.5KG062900, Pavir.2NG102400, Pavir.5NG169900, Pavir.1KG243900, Pavir.J193600, Pavir.3NG113400, Pavir.2KG449000, Pavir.5KG401400, Pavir.2KG531600, Pavir.1NG069700,
Pavir.1KG554100, Pavir.1NG028500, Pavir.6NG208200, Pavir.1KG059800, Pavir.9NG070000, Pavir.1NG275200, Pavir.6NG370700, Pavir.7NG357400, Pavir.8KG377900, Pavir.9NG431400, Pavir.4KG105200, Pavir.3KG531400, Pavir.8NG333100, Pavir.4KG298600, Pavir.9NG034600, Pavir.6NG234500, Pavir.3KG415900, Pavir.4NG148600, Pavir.2KG103900, Pavir.2KG572700, Pavir.5KG766800, Pavir.1NG041400, Pavir.2NG047400, Pavir.9NG127100, Pavir.2KG090200,
Pavir.5NG600200, Pavir.6KG053800, Pavir.7KG395800, Pavir.1KG425200, Pavir.J448800, Pavir.7KG319200, Pavir.J129700, Pavir.7NG014000, Pavir.5KG691300, Pavir.4NG030700, Pavir.4KG244500, Pavir.1NG326300, Pavir.1NG440500, Pavir.5KG187900, Pavir.8KG285600, Pavir.4KG171900, Pavir.2KG382200, Pavir.8NG154000, Pavir.9NG267600, Pavir.J553500, Pavir.9NG082500, Pavir.2NG103500, Pavir.3NG297500, Pavir.5NG297600, Pavir.6KG126800,
Pavir.2KG149500, Pavir.J464700, Pavir.4NG192800, Pavir.9NG082600, Pavir.7NG247700, Pavir.5KG127000, Pavir.5NG020500, Pavir.2NG111200, Pavir.2NG328800, Pavir.7NG307100, Pavir.8NG193700, Pavir.6KG206500, Pavir.2KG458200, Pavir.6KG118600, Pavir.9NG483100, Pavir.3KG153400, Pavir.2KG343700, Pavir.5KG085800, Pavir.1KG095600, Pavir.6KG106100, Pavir.7NG250200, Pavir.2NG118200, Pavir.1NG045100, Pavir.1KG126800, Pavir.3NG192700,
Pavir.2KG567600, Pavir.6NG161500, Pavir.2NG331500, Pavir.6KG225200, Pavir.6NG352800, Pavir.1KG407900, Pavir.2NG535400, Pavir.4NG248700, Pavir.9NG401900, Pavir.9KG652700, Pavir.9KG320300, Pavir.1KG004300, Pavir.8KG186200, Pavir.4NG078100, Pavir.1NG068700, Pavir.2KG434700, Pavir.6KG322000, Pavir.4NG168200, Pavir.J319200, Pavir.1KG264100, Pavir.1KG465500, Pavir.5KG515800, Pavir.J586500, Pavir.1KG145400, Pavir.1KG215400,
Pavir.2KG472900, Pavir.9KG553200, Pavir.9KG192900, Pavir.1NG198700, Pavir.1KG363900, Pavir.2NG061900, Pavir.9NG188600, Pavir.5NG148600, Pavir.5NG026500, Pavir.8KG351800, Pavir.2NG038800, Pavir.3KG230600, Pavir.8NG317500, Pavir.1KG156400, Pavir.2NG512900, Pavir.7KG414500, Pavir.3KG405800, Pavir.2NG631900, Pavir.2NG013300, Pavir.2NG255000, Pavir.2KG199100, Pavir.5NG271800, Pavir.6NG319800, Pavir.5KG508900, Pavir.8NG150300,
Pavir.3KG446100, Pavir.6NG025100, Pavir.9KG548200, Pavir.1NG438400, Pavir.5NG139800, Pavir.5NG536200, Pavir.6KG109500, Pavir.2NG243300, Pavir.5KG239600, Pavir.1NG522100, Pavir.J060200, Pavir.2KG175200, Pavir.J506300, Pavir.9KG495700, Pavir.4NG132100, Pavir.2KG272800, Pavir.8NG105800, Pavir.1NG398300, Pavir.5KG203200, Pavir.4KG181600, Pavir.3NG281500, Pavir.9NG267900, Pavir.4NG249400, Pavir.5KG074300, Pavir.7KG401900,
Pavir.2KG450400, Pavir.1KG496400, Pavir.3NG116300, Pavir.3KG176300, Pavir.7NG241800, Pavir.5NG616700, Pavir.6KG349700, Pavir.6NG178600, Pavir.5NG336500, Pavir.2KG508700, Pavir.1KG519400, Pavir.5KG636600, Pavir.5KG242200, Pavir.5NG101700, Pavir.4KG340600, Pavir.3KG149100, Pavir.2NG257700, Pavir.J723700, Pavir.5KG204500, Pavir.5NG505600, Pavir.2KG307800, Pavir.9KG489100, Pavir.J060300, Pavir.3NG241900, Pavir.3NG263400,
Pavir.5NG547800, Pavir.7KG213300, Pavir.1KG408000, Pavir.1NG136600, Pavir.6NG286400, Pavir.6KG268500, Pavir.8KG324800, Pavir.3KG365900, Pavir.9KG453300, Pavir.5NG182900, Pavir.3NG206000, Pavir.7NG027500, Pavir.J389100, Pavir.2NG421800, Pavir.1KG406700, Pavir.2NG101600, Pavir.5KG586400, Pavir.9NG648700, Pavir.9NG299100, Pavir.J698200, Pavir.2KG132900, Pavir.2NG464900, Pavir.4KG408900, Pavir.9KG260000, Pavir.3NG161900,
Pavir.2KG188700, Pavir.9NG267200, Pavir.2NG286300, Pavir.1NG187500, Pavir.2NG137800, Pavir.J749100, Pavir.4NG225900, Pavir.1KG431900, Pavir.9KG552100, Pavir.3KG198400, Pavir.4KG336200, Pavir.7NG264600, Pavir.9NG676300, Pavir.9KG523700, Pavir.4NG248600, Pavir.1NG084900, Pavir.3NG323000, Pavir.6KG140100, Pavir.1KG122200, Pavir.6KG081600, Pavir.9NG165800, Pavir.9KG259000, Pavir.1KG455800, Pavir.6NG142700, Pavir.4NG330900,
Pavir.1KG115000, Pavir.6KG220000, Pavir.4KG005000, Pavir.1NG027600, Pavir.2NG155400, Pavir.2KG184000, Pavir.3KG307100, Pavir.5KG050400, Pavir.1NG062700, Pavir.3NG144000, Pavir.8NG333800, Pavir.5KG187300, Pavir.2KG313300, Pavir.6KG345700, Pavir.2KG049400, Pavir.7KG393100, Pavir.9NG840000, Pavir.8KG092900, Pavir.9KG475300, Pavir.5KG707500, Pavir.9NG822400, Pavir.4KG137600, Pavir.7KG138500, Pavir.J563700, Pavir.4KG107900

Regulon: Pavir.2NG054200 targets
